Target: Mrps18c
Organism: Mus musculus (translated from human by orthology)
Evidence: text mining, prediction, high-throughput screens or automatic expansion of pathway diagrams; not curated as such by hand
Identifier: Q8R2L5
Protein name: Small ribosomal subunit protein bS18m

Text-mined or predicted regulation:
- Transcription factors without a cited paper, each regulates transcription of Mrps18c: Ets1, Fos, Hnf4a, Spi1, Stat1 [PAZAR, DoRothEA confidence D]; Gabpa, Max, Nrf1, Usf1, Usf2 [ENCODE-proximal]; Mitf [HOCOMOCO, PAZAR, DoRothEA confidence C]